Coenzyme A biosynthesis in Mobiluncus mulieris ATCC 35239

Class: Cofactor biosynthesis. Proteins placed by automatic annotation (unreviewed entries).

Sub-pathway: CoA from (R)-pantothenate
Step 1 of 5: pantothenate kinase (EC 2.7.1.33). Genes: coaA (HMPREF0580_2153, E0QTD8)
  (R)-pantothenate + ATP = (R)-4'-phosphopantothenate + ADP + H(+) [RHEA:16373]
Step 5 of 5: dephospho-CoA kinase (EC 2.7.1.24). Genes: coaE (HMPREF0580_1490, E0QRH5)
  3'-dephospho-CoA + ATP = ADP + CoA + H(+) [RHEA:18245]
